Chloroalkane and chloroalkene degradation - Pseudomonas entomophila
KEGG pathway pen00625
Organism: Pseudomonas entomophila (Prokaryotes > Bacteria > other Gammaproteobacteria > Pseudomonas)
Genes are placed on KEGG's reference pathway by orthology. The organism may not use every step.
Class: Metabolism > Xenobiotics biodegradation and metabolism

Reactions
Formaldehyde => Formate. Formaldehyde + NAD+ + H2O <=> Formate + NADH + H+ (R00604, EC 1.2.1.46). Catalysed by glutathione-independent formaldehyde dehydrogenase: fdhA (PSEEN5156).
Chloroacetaldehyde => Chloroacetic acid. Chloroacetaldehyde + NAD+ + H2O <=> Chloroacetic acid + NADH + H+ (R05286, EC 1.2.1.3). Catalysed by aldehyde dehydrogenase (NAD+): PSEEN2586.
trans-3-Chloro-2-propene-1-ol => trans-3-Chloroallyl aldehyde. trans-3-Chloro-2-propene-1-ol + NAD+ <=> trans-3-Chloroallyl aldehyde + NADH + H+ (R05233, EC 1.1.1.1). Catalysed by S-(hydroxymethyl)glutathione dehydrogenase / alcohol dehydrogenase: adhC-1 (PSEEN2613), adhC-2 (PSEEN4196); alcohol dehydrogenase: adhB (PSEEN2959).
trans-3-Chloroallyl aldehyde => trans-3-Chloroacrylic acid. trans-3-Chloroallyl aldehyde + H2O <=> trans-3-Chloroacrylic acid + 2 H+ (R05237, EC 1.2.1.3). Catalysed by aldehyde dehydrogenase (NAD+): PSEEN2586.
cis-3-Chloro-2-propene-1-ol => cis-3-Chloroallyl aldehyde. cis-3-Chloro-2-propene-1-ol + NAD+ <=> cis-3-Chloroallyl aldehyde + NADH + H+ (R05234, EC 1.1.1.1). Catalysed by S-(hydroxymethyl)glutathione dehydrogenase / alcohol dehydrogenase: adhC-1, adhC-2; alcohol dehydrogenase: adhB.
cis-3-Chloroallyl aldehyde => cis-3-Chloroacrylic acid. cis-3-Chloroallyl aldehyde + H2O <=> cis-3-Chloroacrylic acid + 2 H+ (R05238, EC 1.2.1.3). Catalysed by aldehyde dehydrogenase (NAD+): PSEEN2586.
